Organism: Pneumocystis carinii B80. Proteins placed by automatic annotation (unreviewed entries).

Sub-pathway: GMP from XMP (L-Gln route)
Step 1 of 1: GMP synthase (glutamine-hydrolyzing) (EC 6.3.5.2). Genes: T552_01447 (A0A0W4ZKB1)
  XMP + L-glutamine + ATP + H2O = GMP + L-glutamate + AMP + diphosphate + 2 H(+) [RHEA:11680]

Pathway: GMP biosynthesis (purine metabolism) in Pneumocystis carinii B80.
